One subsystem of 2803918.3 (emmamglass/ProbioticsAndWomensHealth), a genome-scale metabolic model of Marinobacter mangrovi: 4 reactions and 11 genes.
The model file names no subsystems; reactions are grouped by the subsystem or pathway that their identifiers have in BiGG, VMH, KEGG or MetaCyc, so a group may be only a fragment of its pathway.
Gene identifiers with a prefix, such as msr:AU15_19365, appear to be sequence matches in KEGG and can belong to other species.

1. Acrylamidase, EC 3.5.1.4
   Acrylamide + H2O => Acrylate + NH3  (cytosol)
   Genes: msr:AU15_19365 or vei:Veis_0353 or mlq:ASQ50_17600 or adi:B5T_00414 or mhc:MARHY3811 or mad:HP15_2343 or lagg:B0E33_10030

2. rxn03799, EC 2.8.3.12
   Acetyl-CoA + Acrylate <=> Acetate + Acrylyl-CoA  (cytosol)
   Genes: mari:ACP86_11955 or mari:ACP86_11950

3. rxn03798, EC 2.8.3.1
   Acetate + Lactoyl-CoA <=> Acetyl-CoA + L-Lactate  (cytosol)
   Genes: hahe:ENC22_19005

4. NIT2 (NITRILASE 2), EC 3.5.5.1
   NH3 + PACT => Benzyl cyanide + 2 H2O + H+  (cytosol)
   Genes: dar:Daro_3329

Subsystem: Styrene degradation